A KEGG organism pathway
Organism: Diaphorina citri (Asian citrus psyllid) (Eukaryotes > Animals > Insects > other Insecta)
Derived from the reference map by orthology, which does not show that the pathway is active here.

[Genes]
* 103506308: N-glycosylase/DNA lyase-like [K03660; EC 3.2.2.-, 4.2.99.18]
* Nthl1 (103506758): endonuclease III-like protein 1 [K10773; EC 3.2.2.-, 4.2.99.18]
* Smug (103505542): single-strand selective monofunctional uracil DNA glycosylase isoform X1 [K10800; EC 3.2.2.-]
* 103507359: uncharacterized protein LOC103507359 [K03575; EC 3.2.2.31]
* 103506753: DNA-3-methyladenine glycosylase-like [K03652; EC 3.2.2.21]
* 103507244: uncharacterized protein LOC103507244 [K20813; EC 3.2.2.29]
* 103507245: uncharacterized protein LOC103507245 [K20813; EC 3.2.2.29]
* 103505813: uncharacterized protein LOC103505813 [K10771; EC 3.1.11.2]
* 103512051: uncharacterized protein LOC103512051 isoform X1 [K10771; EC 3.1.11.2]
* PNKP (103523951): bifunctional polynucleotide phosphatase/kinase [K08073; EC 3.1.3.32, 2.7.1.78]
* 103521876: DNA polymerase beta-like [K02330; EC 2.7.7.7, 4.2.99.-]
* 103524935: uncharacterized protein LOC103524935 isoform X1 [K10802]
* 103508755: poly [ADP-ribose] polymerase [K24070; EC 2.4.2.30]
* Parg (103507141): poly(ADP-ribose) glycohydrolase [K07759; EC 3.2.1.143]
* 103517052: poly(ADP-ribose) glycohydrolase-like [K07759; EC 3.2.1.143]
* 103507257: DNA repair protein XRCC1-like [K10803]
* 103513133: uncharacterized protein LOC103513133 [K02332; EC 2.7.7.7]
* 103517234: DNA polymerase subunit gamma-1, mitochondrial-like [K02332; EC 2.7.7.7]
* 103518974: DNA polymerase subunit gamma-2, mitochondrial-like [K02333]
* 103519026: DNA ligase 3-like [K10776; EC 6.5.1.1]
* 103515894: DNA polymerase delta catalytic subunit-like [K02327; EC 2.7.7.7]
* 103507931: DNA polymerase delta subunit 2-like [K02328]
* 103507342: DNA polymerase epsilon catalytic subunit A [K02324; EC 2.7.7.7]
* DNApol-epsilon58 (103520971): DNA polymerase epsilon subunit 2 [K02325; EC 2.7.7.7]
* Chrac-14 (103519510): DNA polymerase epsilon subunit 3 [K02326; EC 2.7.7.7]
* 103505984: proliferating cell nuclear antigen [K04802]
* 103518874: proliferating cell nuclear antigen [K04802]
* 103507364: replication factor C subunit 4-like isoform X1 [K10755]
* RfC4 (103520041): replication factor C subunit 2 [K10755]
* RfC38 (103516789): replication factor C subunit 3 [K10756]
* RfC3 (103517096): replication factor C subunit 5 [K10756]
* 103512944: flap endonuclease 1 [K04799; EC 3.1.-.-]
* DNAlig1 (103515753): LOW QUALITY PROTEIN: DNA ligase 1 [K10747; EC 6.5.1.1, 6.5.1.6, 6.5.1.7]
* 103511392: uncharacterized protein LOC103511392

The pathway described above: Base excision repair - Diaphorina citri (Asian citrus psyllid)
KEGG pathway dci03410
Class: Genetic Information Processing > Replication and repair
